Carbohydrate metabolism > oligosaccharide metabolism > stachyose synthase
Miscanthus sinensis, MapMan bin assignment (PLAZA 5.0)

Identifier: 3.4.3
Parent bin: Carbohydrate metabolism > oligosaccharide metabolism

Genes assigned to this bin (2):
- Misin10G182800
- MisinT153200
